Glyoxylate and dicarboxylate metabolism in Bacillus paralicheniformis ATCC 9945a
Subsystem of AGORA2 Bacillus paralicheniformis ATCC 9945a, a genome-scale metabolic model of Bacillus paralicheniformis ATCC 9945a, version 2.01. It holds 11 reactions and 13 genes.

1. Formate Dehydrogenase (FDH), EC 1.2.1.2
   Formate + NAD+ -> CO2 + NADH  (cytosol)
   Genes: (BALI_RS11155 or BALI_RS13915) or BALI_RS10925 or BALI_RS19350

2. Glyoxylate synthase, reversible (GLXS), EC 2.3.3.9
   CoA + H+ + L-malate <-> Acetyl-CoA + glyoxylate + H2O  (cytosol)
   Genes: BALI_RS20705

3. Glyoxylate Oxidase (GLXO1)
   glyoxylate + H2O + NAD+ -> 2 H+ + NADH + oxalate(2-)  (cytosol)
   Genes: BALI_RS11330 or BALI_RS19820 or BALI_RS04190

4. Glycolate dehydrogenase (NAD) (GLYCLTDx), EC 1.1.1.26
   glyoxylate + H+ + NADH -> glycolate + NAD+  (cytosol)
   Genes: (BALI_RS18320 or BALI_RS17125) and (BALI_RS18320 or BALI_RS17125)

5. Glycolate oxidase (GLYCTO1), EC 1.1.3.15
   glycolate + O2 -> glyoxylate + Hydrogen peroxide  (cytosol)
   Genes: unknown gene and BALI_RS01725

6. Glycolate Dehydrogenase (NADP) (GLYCLTDy), EC 1.1.1.79
   glyoxylate + H+ + NADPH -> glycolate + NADP+  (cytosol)
   Genes: (BALI_RS17125 or BALI_RS18320) and (BALI_RS17125 or BALI_RS18320)

7. (R,R)-tartrate carboxy-lyase (D-glycerate-forming) (TARCGLYL), EC 4.1.1.73
   H+ + L-tartrate <-> CO2 + D-glycerate  (cytosol)
   Genes: BALI_RS18545 and BALI_RS18545

8. tartronate semialdehyde reductase, NADP (TRSARry), EC 1.1.1.60
   2-Hydroxy-3-oxopropanoate + H+ + NADPH <-> D-glycerate + NADP+  (cytosol)
   Genes: BALI_RS08030

9. tartrate dehydrogenase (TARTRDH), EC 1.1.1.93
   NAD+ + L-tartrate <-> H+ + NADH + Oxaloglycolate  (cytosol)
   Genes: BALI_RS18545 and BALI_RS18545

10. meso-Tartaric acid:NAD+ oxidoreductase (TARTRDH2), EC 1.1.1.93
   NAD+ + meso-Tartrate <-> H+ + NADH + Oxaloglycolate  (cytosol)
   Genes: BALI_RS18545 and BALI_RS18545

11. tartronate semialdehyde reductase irreversible (TRSAR)
   2-Hydroxy-3-oxopropanoate + H+ + NADH -> D-glycerate + NAD+  (cytosol)
   Genes: BALI_RS08030

Genes: BALI_RS11155, BALI_RS13915, BALI_RS10925, BALI_RS19350, BALI_RS11330, BALI_RS19820, BALI_RS04190, BALI_RS20705, BALI_RS18320, BALI_RS17125, BALI_RS01725, BALI_RS18545, BALI_RS08030